Protein translocation > nucleus > nucleocytoplasmic transport > nuclear pore complex (NPC) > transmembrane ring
Pisum sativum, MapMan bin assignment (PLAZA 5.0)

Identifier: 23.5.1.1.4
Parent bin: Protein translocation > nucleus > nucleocytoplasmic transport > nuclear pore complex (NPC)
Child terms with annotated genes: Protein translocation > nucleus > nucleocytoplasmic transport > nuclear pore complex (NPC) > transmembrane ring > nucleoporin (GP210) (8); Protein translocation > nucleus > nucleocytoplasmic transport > nuclear pore complex (NPC) > transmembrane ring > nucleoporin (NDC1) (1)

Protein translocation > nucleus > nucleocytoplasmic transport > nuclear pore complex (NPC) > transmembrane ring > nucleoporin (GP210) (8):
Psat0s4196g0080, Psat1g054400, Psat2g110360, Psat3g009720, Psat5g059720, Psat5g059840, Psat5g189840, Psat5g189920

Protein translocation > nucleus > nucleocytoplasmic transport > nuclear pore complex (NPC) > transmembrane ring > nucleoporin (NDC1) (1):
- Psat1g191760
